One subsystem of EMBL GEMs Idiomarina woesei DSM 27808, a genome-scale metabolic model of Idiomarina woesei DSM 27808: 9 reactions and 9 genes.
The model file names no subsystems; reactions are grouped by the subsystem or pathway that their identifiers have in BiGG, VMH, KEGG or MetaCyc, so a group may be only a fragment of its pathway.

1. D-serine dehydrogenase
   NADP+ + D-Serine <-> 2-Aminomalonate semialdehyde + H+ + NADPH  (cytosol)
   Genes: WP_055437827.1

2. L-serine dehydrogenase, EC 1.1.1.276
   NADP+ + L-Serine <-> 2-Aminomalonate semialdehyde + H+ + NADPH  (cytosol)
   Genes: WP_055437827.1 or WP_055438757.1

3. Phosphoglycerate dehydrogenase, EC 1.1.1.95
   3-Phospho-D-glycerate + NAD+ -> 3-Phosphohydroxypyruvate + H+ + NADH  (cytosol)
   Genes: WP_055439582.1

4. Phosphoserine transaminase, EC 2.6.1.52
   3-Phosphohydroxypyruvate + L-Glutamate -> 2-Oxoglutarate + O-Phospho-L-serine  (cytosol)
   Genes: WP_055437851.1

5. Phosphoserine phosphatase (L-serine), EC 3.1.3.3
   H2O + O-Phospho-L-serine -> Phosphate + L-Serine  (cytosol)
   Genes: WP_055439793.1

6. Glycine hydroxymethyltransferase, reversible, EC 2.1.2.1
   L-Serine + 5,6,7,8-Tetrahydrofolate <-> Glycine + H2O + 5,10-Methylenetetrahydrofolate  (cytosol)
   Genes: WP_055438223.1

7. Glycine C-acetyltransferase, EC 2.3.1.37
   Acetyl-CoA + Glycine <-> L-2-Amino-3-oxobutanoate + CoA  (cytosol)
   Genes: WP_055439733.1

8. L-serine deaminase, EC 4.3.1.19
   L-Serine -> Ammonium + Pyruvate  (cytosol)
   Genes: WP_055438643.1

9. L-threonine dehydrogenase, EC 1.1.1.103
   NAD+ + L-Threonine -> L-2-Amino-3-oxobutanoate + H+ + NADH  (cytosol)
   Genes: WP_055439734.1

Genes: WP_055437827.1, WP_055438223.1, WP_055439733.1, WP_055438757.1, WP_055439582.1, WP_055437851.1, WP_055439793.1, WP_055438643.1, WP_055439734.1

Subsystem: Glycine and Serine Metabolism